A KEGG organism pathway
Organism: Edaphobacter albus (Prokaryotes > Bacteria > Acidobacteriota > Edaphobacter)
Genes are placed on KEGG's reference pathway by orthology. The organism may not use every step.

[Genes]
  mfd (H7846_00425): transcription-repair coupling factor [K03723; EC 5.6.2.4]
  uvrA (H7846_09745): excinuclease ABC subunit UvrA [K03701]
  uvrA (H7846_13110): excinuclease ABC subunit UvrA [K03701]
  uvrB (H7846_09030): excinuclease ABC subunit UvrB [K03702]
  uvrC (H7846_13795): excinuclease ABC subunit

Name of this pathway: Nucleotide excision repair - Edaphobacter albus
KEGG pathway edg03420
Class: Genetic Information Processing > Replication and repair
